L-methionine biosynthesis via de novo pathway in Halopseudomonas pachastrellae

Class: Amino-acid biosynthesis. Proteins placed by automatic annotation (unreviewed entries).

Sub-pathway: L-homoserine from L-aspartate
Step 1 of 3: aspartate kinase (EC 2.7.2.4). Genes: BXT89_03665 (A0A1S8DL02)
  L-aspartate + ATP = 4-phospho-L-aspartate + ADP [RHEA:23776]
Step 2 of 3: aspartate-semialdehyde dehydrogenase (EC 1.2.1.11). Genes: asd (BXT89_13360, A0A1S8DD25)
  L-aspartate 4-semialdehyde + phosphate + NADP(+) = 4-phospho-L-aspartate + NADPH + H(+) [RHEA:24284]
Step 3 of 3: homoserine dehydrogenase (EC 1.1.1.3). Genes: BXT89_12365 (A0A1S8DFY0)
  L-homoserine + NAD(+) = L-aspartate 4-semialdehyde + NADH + H(+) [RHEA:15757]

Sub-pathway: O-succinyl-L-homoserine from L-homoserine
Step 1 of 1: homoserine O-succinyltransferase (EC 2.3.1.46). Genes: metXS (BXT89_04355, A0A1S8DID5)
  L-homoserine + succinyl-CoA = O-succinyl-L-homoserine + CoA [RHEA:22008]

Sub-pathway: L-homocysteine from O-succinyl-L-homoserine
Step 1 of 1. Genes: metZ (BXT89_13300, A0A1S8DET5)
  O-succinyl-L-homoserine + hydrogen sulfide = L-homocysteine + succinate [RHEA:27826]

Sub-pathway: L-methionine from L-homocysteine (MetE route)
Step 1 of 1: 5-methyltetrahydropteroyltriglutamate--homocysteine S-methyltransferase (EC 2.1.1.14). Genes: metE (BXT89_16725, A0A1S8DCV2)
  5-methyltetrahydropteroyltri-L-glutamate + L-homocysteine = tetrahydropteroyltri-L-glutamate + L-methionine [RHEA:21196]

Sub-pathway: L-methionine from L-homocysteine (MetH route)
Step 1 of 1: methionine synthase (EC 2.1.1.13). Genes: BXT89_06885 (A0A1S8DI39)
  (6S)-5-methyl-5,6,7,8-tetrahydrofolate + L-homocysteine = (6S)-5,6,7,8-tetrahydrofolate + L-methionine [RHEA:11172]
